Viral life cycle - HIV-1 - Hirundo rustica (Barn swallow)
KEGG pathway hrt03250
Organism: Hirundo rustica (Barn swallow) (Eukaryotes > Animals > Birds > Passeriformes)
Projected from a reference pathway through KEGG orthologs, so not all of it need apply to this organism.
Class: Genetic Information Processing > Information processing in viruses

Interactions and regulation (reference wiring, genes placed by orthology)
Key: -> activation, -| inhibition, => induced expression, =| repressed expression, --- binding, -+- dissociation, ..> indirect effect, -/- lost interaction, ... state change.
HGS --- TSG101
PPIA --- TNPO3
TNPO3 --- CPSF6/CPSF7
CPSF6/CPSF7 --- TNPO3
TNPO3 --- PPIA
RAN --- XPO1
AFF4 --- CDK9; CCNT2/CCNT1; ELL; MLLT1/MLLT3
CDK9 phosphorylates NELFA/NELFB/NELFCD and SUPT4H1/SUPT5H

Genes
FURIN (120758704): furin [K01349; EC 3.4.21.75]
CDK9 (120761678): cyclin-dependent kinase 9 [K02211; EC 2.7.11.22, 2.7.11.23]
PPIA (120764051): peptidyl-prolyl cis-trans isomerase A (cyclophilin A) [K03767; EC 5.2.1.8]
120753627: C-C chemokine receptor type 1-like [K04180]
120754275: C-C chemokine receptor type 5-like [K04180]
CXCR4 (120755013): C-X-C chemokine receptor type 4 [K04189]
EP300 (120751494): histone acetyltransferase p300 [K04498; EC 2.3.1.48]
CREBBP (120759455): CREB-binding protein isoform X1 [K04498; EC 2.3.1.48]
KAT2B (120753974): histone acetyltransferase [K06062; EC 2.3.1.48]
KAT2A (120763895): histone acetyltransferase [K06062; EC 2.3.1.48]
CD4 (120748906): T-cell surface glycoprotein CD4 [K06454]
RAN (120760648): GTP-binding nuclear protein Ran [K07936]
MAP1A (120758528): microtubule-associated protein 1 [K10429]
120764945: microtubule-associated protein 1 [K10429]
MAP1B (120765084): microtubule-associated protein 1 [K10429]
SMARCB1 (120760590): SWI/SNF-related matrix-associated actin-dependent regulator of chromatin subfamily B member 1 [K11648]
RGPD4 (120749630): ranBP2-like and GRIP domain-containing protein 4 isoform X1 [K12172; EC 2.3.2.-]
HGS (120760950): hepatocyte growth factor-regulated tyrosine kinase substrate isoform X1 [K12182]
TSG101 (120754595): tumor susceptibility gene 101 protein isoform X1 [K12183]
CHMP4B (120760184): charged multivesicular body protein 4b [K12194]
CHMP6 (120760832): charged multivesicular body protein 6 [K12195]
VPS4B (120757368): vacuolar protein sorting-associated protein 4B [K12196]
VPS4A (120757778): vacuolar protein sorting-associated protein 4A [K12196]
PDCD6IP (120751105): programmed cell death 6-interacting protein isoform X1 [K12200]
XPO1 (120751001): exportin-1 isoform X1 [K14290]
NUP153 (120764147): nuclear pore complex protein Nup153 isoform X1 [K14296]
CPSF6 (120751407): cleavage and polyadenylation specificity factor subunit 6 isoform X1 [K14398]
CPSF7 (120753729): cleavage and polyadenylation specificity factor subunit 7 [K14398]
120765721: interferon-induced GTP-binding protein Mx [K14754]
SUPT4H1 (120761316): transcription elongation factor SPT4 [K15171]
SUPT5H (120747834): transcription elongation factor SPT5 [K15172]
NELFA (120753143): negative elongation factor A [K15179]
NELFB (120761844): negative elongation factor B [K15180]
NELFCD (120760154): negative elongation factor C/D [K15181]
ELL (120763390): RNA polymerase II elongation factor ELL [K15183]
AFF4 (120759092): AF4/FMR2 family member 4 [K15185]
MLLT1 (120763453): YEATS domain-containing protein 1/3 [K15187]
MLLT3 (120765642): YEATS domain-containing protein 1/3 [K15187]
CCNT2 (120754843): cyclin T [K15188]
CCNT1 (120764506): cyclin T [K15188]
TNPO3 (120752023): transportin-3 [K15436]
120752454: protein bicaudal D homolog 1 isoform X1 [K18739]
BICD2 (120758205): protein bicaudal D homolog 2 isoform X1 [K18739]
SAMHD1 (120760205): deoxynucleoside triphosphate triphosphohydrolase SAMHD1 [K22544; EC 3.1.5.-]
PSIP1 (120765684): PC4 and SFRS1-interacting protein [K25057]
SERINC5 (120765530): LOW QUALITY PROTEIN: serine incorporator 5 [K25655]
SERINC3 (120759983): serine incorporator 3 [K25661]
FEZ1 (120762647): fasciculation and elongation protein zeta-1 [K25663]
MDFIC (120752272): MyoD family inhibitor domain-containing protein [K27688]
